# Pyrimidine metabolism - Rhodopirellula sp. P2
KEGG pathway rhoi00240
Organism: Rhodopirellula sp. P2 (Prokaryotes > Bacteria > Planctomycetota > Rhodopirellula)
The steps and any description are KEGG's general ones. This genome's genes are matched to them by orthology.
Only part of this genome's gene assignments is listed here.
Class: Metabolism > Nucleotide metabolism

Pyrimidine ribonucleotide biosynthesis, UMP => UDP/UTP,CDP/CTP (module M00052, complete in this genome)
1) UMP <=> UDP. ATP + UMP <=> ADP + UDP (R00158, EC 2.7.4.22). Catalysed by uridylate kinase: pyrH (PSR62_16705).
2) UDP <=> UTP. ATP + UDP <=> ADP + UTP (R00156, EC 2.7.4.6). Catalysed by nucleoside-diphosphate kinase: ndk (PSR62_25535).
3) UTP => CTP. ATP + UTP + Ammonia <=> ADP + Orthophosphate + CTP (R00571, EC 6.3.4.2). Catalysed by CTP synthase: PSR62_25045. Alternatively: ATP + UTP + L-Glutamine + H2O <=> ADP + Orthophosphate + CTP + L-Glutamate (R00573, EC 6.3.4.2). Catalysed by CTP synthase: PSR62_25045.
4) CTP <=> CDP. ATP + CDP <=> ADP + CTP (R00570, EC 2.7.4.6). Catalysed by nucleoside-diphosphate kinase: ndk.

De novo pyrimidine biosynthesis, glutamine (+ PRPP) => UMP (module M00051, partly present)
1) L-Glutamine => Carbamoyl phosphate. 2 ATP + L-Glutamine + HCO3- + H2O <=> 2 ADP + Orthophosphate + L-Glutamate + Carbamoyl phosphate (R00575, EC 6.3.5.5). Catalysed by carbamoyl-phosphate synthase large subunit: carB (PSR62_24930); carbamoyl-phosphate synthase small subunit: carA (PSR62_13620).
2) Carbamoyl phosphate => N-Carbamoyl-L-aspartate. Carbamoyl phosphate + L-Aspartate <=> Orthophosphate + N-Carbamoyl-L-aspartate (R01397, EC 2.1.3.2). Catalysed by aspartate carbamoyltransferase catalytic subunit: PSR62_08720, PSR62_22765.
3) N-Carbamoyl-L-aspartate <=> (S)-Dihydroorotate. (S)-Dihydroorotate + H2O <=> N-Carbamoyl-L-aspartate (R01993, EC 3.5.2.3). Catalysed by dihydroorotase: PSR62_03320, PSR62_08715, PSR62_19370.
4) (S)-Dihydroorotate <=> Orotate. (S)-Dihydroorotate + Fumarate <=> Orotate + Succinate (R01867, EC 1.3.98.1). Catalysed by dihydroorotate dehydrogenase (fumarate): PSR62_14480, PSR62_14515. Alternatively: (S)-Dihydroorotate + Quinone <=> Orotate + Hydroquinone (R01868, EC 1.3.5.2). Catalysed by dihydroorotate dehydrogenase: PSR62_04175. Alternatively: (S)-Dihydroorotate + NAD+ <=> Orotate + H+ + NADH (R01869, EC 1.3.1.14). Catalysed by dihydroorotate dehydrogenase (NAD+) catalytic subunit: PSR62_06245.
5) Orotate + 5-Phospho-alpha-D-ribose 1-diphosphate <=> Orotidine 5'-phosphate. Orotidine 5'-phosphate + Diphosphate <=> Orotate + 5-Phospho-alpha-D-ribose 1-diphosphate (R01870, EC 2.4.2.10). Catalysed by orotate phosphoribosyltransferase: pyrE (PSR62_21170).
6) Orotidine 5'-phosphate => UMP. Orotidine 5'-phosphate <=> UMP + CO2 (R00965, EC 4.1.1.23). Catalysed by orotidine-5'-phosphate decarboxylase: pyrF (PSR62_23770).

Pyrimidine deoxyribonucleotide biosynthesis, UDP => dTTP (module M00938, partly present)
1) UDP => dUDP. dUDP + Thioredoxin disulfide + H2O <=> Thioredoxin + UDP (R02018, EC 1.17.4.1). Catalysed by ribonucleoside-diphosphate reductase alpha chain: PSR62_23590.
2) dUDP <=> dUTP. ATP + dUDP <=> ADP + dUTP (R02331, EC 2.7.4.6). Catalysed by nucleoside-diphosphate kinase: ndk.
3) dUTP => dUMP. Reaction R02100.
4) dUMP => dTMP. dUMP + 5,10-Methylenetetrahydrofolate <=> Dihydrofolate + dTMP (R02101, EC 2.1.1.45). Catalysed by thymidylate synthase: PSR62_23870.
5) dTMP => dTDP. ATP + dTMP <=> ADP + dTDP (R02094, EC 2.7.4.9). Catalysed by dTMP kinase: tmk (PSR62_24155).
6) dTDP <=> dTTP. ATP + dTDP <=> ADP + dTTP (R02093, EC 2.7.4.6). Catalysed by nucleoside-diphosphate kinase: ndk.

Deoxyribonucleotide biosynthesis, ADP/GDP/CDP/UDP => dATP/dGTP/dCTP/dUTP (module M00053, partly present)
1) ADP => dADP. dADP + Thioredoxin disulfide + H2O <=> Thioredoxin + ADP (R02017, EC 1.17.4.1). Catalysed by ribonucleoside-diphosphate reductase alpha chain: PSR62_23590.
2) dADP => dATP. ATP + dADP <=> ADP + dATP (R01137, EC 2.7.4.6). Catalysed by nucleoside-diphosphate kinase: ndk.
3) New starting compound: GDP => dGDP. dGDP + Thioredoxin disulfide + H2O <=> GDP + Thioredoxin (R02019, EC 1.17.4.1). Catalysed by ribonucleoside-diphosphate reductase alpha chain: PSR62_23590.
4) dGDP => dGTP. ATP + dGDP <=> ADP + dGTP (R01857, EC 2.7.4.6). Catalysed by nucleoside-diphosphate kinase: ndk.
5) New starting compound: CDP => dCDP. dCDP + Thioredoxin disulfide + H2O <=> Thioredoxin + CDP (R02024, EC 1.17.4.1). Catalysed by ribonucleoside-diphosphate reductase alpha chain: PSR62_23590.
6) dCDP <=> dCTP. ATP + dCDP <=> ADP + dCTP (R02326, EC 2.7.4.6). Catalysed by nucleoside-diphosphate kinase: ndk.
7) New starting compound: UDP => dUDP. Reaction R02018 (PSR62_23590), as in step 1 of module M00938.
8) dUDP <=> dUTP. Reaction R02331 (ndk), as in step 2 of module M00938.

Further reactions
* 3-Ureidopropionate => beta-Alanine. 3-Ureidopropionate + H2O <=> beta-Alanine + CO2 + Ammonia (R00905, EC 3.5.1.6). Catalysed by beta-ureidopropionase / N-carbamoyl-L-amino-acid hydrolase: PSR62_22755.
* (R)-3-Ureidoisobutyrate => (R)-3-Amino-2-methylpropanoate. (R)-3-Ureidoisobutyrate + H2O <=> (R)-3-Amino-2-methylpropanoate + CO2 + Ammonia (R04666, EC 3.5.1.6). Catalysed by beta-ureidopropionase / N-carbamoyl-L-amino-acid hydrolase: PSR62_22755.
* Uracil => UMP. UMP + Diphosphate <=> Uracil + 5-Phospho-alpha-D-ribose 1-diphosphate (R00966, EC 2.4.2.9). Catalysed by uracil phosphoribosyltransferase: upp (PSR62_03325).
* UMP => Uridine. UMP + H2O <=> Uridine + Orthophosphate (R00963, EC 3.1.3.5). Catalysed by 5'-nucleotidase: PSR62_05265; 5'/3'-nucleotidase: surE (PSR62_03170), surE (PSR62_03855).
* Uridine <=> Uracil. Uridine + Orthophosphate <=> Uracil + alpha-D-Ribose 1-phosphate (R01876, EC 2.4.2.2). Catalysed by pyrimidine-nucleoside phosphorylase: PSR62_03245; purine/pyrimidine-nucleoside phosphorylase: PSR62_14280.
* dUMP => dUDP. ATP + dUMP <=> ADP + dUDP (R02098, EC 2.7.4.9). Catalysed by dTMP kinase: tmk.
* dUMP => Deoxyuridine. dUMP + H2O <=> Deoxyuridine + Orthophosphate (R02102, EC 3.1.3.5). Catalysed by 5'-nucleotidase: PSR62_05265; 5'/3'-nucleotidase: surE.
* Deoxyuridine => dUMP. ATP + Deoxyuridine <=> ADP + dUMP (R02099, EC 2.7.1.21). Catalysed by thymidine kinase: PSR62_06880.
* Deoxyuridine <=> Uracil. Deoxyuridine + Orthophosphate <=> Uracil + 2-Deoxy-D-ribose 1-phosphate (R02484, EC 2.4.2.2). Catalysed by pyrimidine-nucleoside phosphorylase: PSR62_03245.
* dTMP => Thymidine. dTMP + H2O <=> Thymidine + Orthophosphate (R01569, EC 3.1.3.5). Catalysed by 5'-nucleotidase: PSR62_05265; 5'/3'-nucleotidase: surE.
* Thymidine => dTMP. ATP + Thymidine <=> ADP + dTMP (R01567, EC 2.7.1.21). Catalysed by thymidine kinase: PSR62_06880.
* Thymidine <=> Thymine + 2-Deoxy-D-ribose 1-phosphate. Thymidine + Orthophosphate <=> Thymine + 2-Deoxy-D-ribose 1-phosphate (R01570, EC 2.4.2.2). Catalysed by pyrimidine-nucleoside phosphorylase: PSR62_03245; purine/pyrimidine-nucleoside phosphorylase: PSR62_14280.
* Cytosine => Uracil. Cytosine + H2O <=> Uracil + Ammonia (R00974, EC 3.5.4.1). Catalysed by cytosine/creatinine deaminase: PSR62_06095.
* Cytosine <=> Cytidine. Cytidine + Orthophosphate <=> Cytosine + alpha-D-Ribose 1-phosphate (R02296, EC 2.4.2.2). Catalysed by pyrimidine-nucleoside phosphorylase: PSR62_03245; purine/pyrimidine-nucleoside phosphorylase: PSR62_14280.
* CMP => Cytidine. CMP + H2O <=> Cytidine + Orthophosphate (R00511, EC 3.1.3.5). Catalysed by 5'-nucleotidase: PSR62_05265; 5'/3'-nucleotidase: surE.
* CMP <=> CDP. ATP + CMP <=> ADP + CDP (R00512, EC 2.7.4.25). Catalysed by CMP/dCMP kinase: cmk (PSR62_02340).
* dCMP => Deoxycytidine. dCMP + H2O <=> Deoxycytidine + Orthophosphate (R01664, EC 3.1.3.5). Catalysed by 5'-nucleotidase: PSR62_05265; 5'/3'-nucleotidase: surE.
* dCMP <=> dCDP. ATP + dCMP <=> ADP + dCDP (R01665, EC 2.7.4.25). Catalysed by CMP/dCMP kinase: cmk.
* 2'-Deoxy-5-hydroxymethylcytidine-5'-diphosphate => 2'-Deoxy-5-hydroxymethylcytidine-5'-triphosphate. 2'-Deoxy-5-hydroxymethylcytidine-5'-diphosphate + ATP <=> 2'-Deoxy-5-hydroxymethylcytidine-5'-triphosphate + ADP (R00139, EC 2.7.4.6). Catalysed by nucleoside-diphosphate kinase: ndk.
* Deoxycytidine => Deoxyuridine. Deoxycytidine + H2O <=> Deoxyuridine + Ammonia (R02485, EC 3.5.4.5). Catalysed by cytidine deaminase: PSR62_25445.
* dCTP => dUTP. dCTP + H2O <=> dUTP + Ammonia (R02325, EC 3.5.4.13). Catalysed by dCTP deaminase: PSR62_15825.
* Cytidine => Uridine. Cytidine + H2O <=> Uridine + Ammonia (R01878, EC 3.5.4.5). Catalysed by cytidine deaminase: PSR62_25445.
* 5-Methylcytosine => Thymine. 5-Methylcytosine + H2O <=> Thymine + Ammonia (R01411, EC 3.5.4.1). Catalysed by cytosine/creatinine deaminase: PSR62_06095.
* 2',3'-Cyclic UMP => 3'-UMP. 2',3'-Cyclic UMP + H2O <=> 3'-UMP (R03538, EC 3.1.4.16). Catalysed by 2',3'-cyclic-nucleotide 2'-phosphodiesterase: PSR62_19525.
* 3'-UMP => Uridine. 3'-UMP + H2O <=> Uridine + Orthophosphate (R01877, EC 3.1.3.6). Catalysed by 5'/3'-nucleotidase: surE.
* 2',3'-Cyclic CMP => 3'-CMP. 2',3'-Cyclic CMP + H2O <=> 3'-CMP (R03929, EC 3.1.4.16). Catalysed by 2',3'-cyclic-nucleotide 2'-phosphodiesterase: PSR62_19525.
* 3'-CMP => Cytidine. 3'-CMP + H2O <=> Cytidine + Orthophosphate (R02370, EC 3.1.3.6). Catalysed by 5'/3'-nucleotidase: surE.

Modules complete in this genome
* Pyrimidine ribonucleotide biosynthesis, UMP => UDP/UTP,CDP/CTP (M00052)
